EMBL GEMs Bacillus trypoxylicola KCTC 13244: Glyoxylate Metabolism
Organism: Bacillus trypoxylicola KCTC 13244
4 reactions and 2 genes.
The model file names no subsystems; reactions are grouped by the subsystem or pathway that their identifiers have in BiGG, VMH, KEGG or MetaCyc, so a group may be only a fragment of its pathway.

reaction | equation | compartment | EC | gene rule | PMID
Glyoxalate carboligase | 2 Glyoxylate + H+ -> 2-Hydroxy-3-oxopropanoate + CO2 | cytosol | 4.1.1.47 | - | -
Glycerate kinase | ATP + (R)-Glycerate -> 3-Phospho-D-glycerate + ADP + H+ | cytosol | 2.7.1.31 | WP_061949867.1 | -
Glycolate dehydrogenase (NAD) | Glyoxylate + H+ + NADH -> Glycolate + NAD+ | cytosol | 1.1.1.79 | WP_061950093.1 | -
Glycolate dehydrogenase (NADP) | Glyoxylate + H+ + NADPH -> Glycolate + NADP+ | cytosol | 1.1.1.79 | WP_061950093.1 | -

Genes: WP_061949867.1, WP_061950093.1